Organism: Arthrobacter terricola. Proteins placed by automatic annotation (unreviewed entries).

Other members. Genes: pafA (E1809_19375, A0A4R5K9P7)

Pathway: protein pupylation (protein modification) in Arthrobacter terricola.
